Nutrient uptake > sulfur assimilation > sulfate assimilation > sulfite reductase
Chondrus crispus, MapMan bin assignment (Mercator4 X4, Ensembl Plants 39)

Identifier: 25.2.1.4
Parent bin: Nutrient uptake > sulfur assimilation > sulfate assimilation

Genes assigned to this bin (1):
- CHC_T00008525001 (Sulfite reductase [ferredoxin] SIR)
